Threonine and Lysine Metabolism in Spirosoma montaniterrae DY10
Subsystem of EMBL GEMs Spirosoma montaniterrae DY10, a genome-scale metabolic model of Spirosoma montaniterrae DY10. It holds 12 reactions and 15 genes.
The model file names no subsystems; reactions are grouped by the subsystem or pathway that their identifiers have in BiGG, VMH, KEGG or MetaCyc, so a group may be only a fragment of its pathway.

reaction | equation | compartment | EC | gene rule | PMID
ASPK: Aspartate kinase | L-Aspartate + ATP ⇌ 4-Phospho-L-aspartate + ADP | cytosol | 2.7.2.4 | WP_077133198.1 or WP_077133665.1 | -
ASAD: Aspartate-semialdehyde dehydrogenase | L-Aspartate 4-semialdehyde + NADP+ + Phosphate ⇌ 4-Phospho-L-aspartate + H+ + NADPH | cytosol | 1.2.1.11 | WP_077132408.1 | -
ATHRDHr: L-allo-threonine dehydrogenase | L-Allo-threonine + NADP+ ⇌ L-2-Amino-3-oxobutanoate + H+ + NADPH | cytosol | 1.1.1.381 | WP_077131688.1 or WP_077131706.1 | -
HSDy: Homoserine dehydrogenase (NADPH) | L-Homoserine + NADP+ ⇌ L-Aspartate 4-semialdehyde + H+ + NADPH | cytosol | 1.1.1.3 | WP_077133665.1 | -
DHDPS: Dihydrodipicolinate synthase | L-Aspartate 4-semialdehyde + Pyruvate → 2,3-Dihydrodipicolinate + H+ + 2 H2O | cytosol | - | WP_077131000.1 or WP_077131554.1 | -
DHDPRy: Dihydrodipicolinate reductase (NADPH) | 2,3-Dihydrodipicolinate + H+ + NADPH → NADP+ + 2,3,4,5-Tetrahydrodipicolinate | cytosol | 1.3.1.26 | WP_077131521.1 | -
THDPS: Tetrahydrodipicolinate succinylase | H2O + Succinyl-CoA + 2,3,4,5-Tetrahydrodipicolinate → CoA + N-Succinyl-2-L-amino-6-oxoheptanedioate | cytosol | 2.3.1.117 | WP_077130666.1 or WP_077133575.1 | -
SDPTA: Succinyldiaminopimelate transaminase | 2-Oxoglutarate + N-Succinyl-LL-2,6-diaminoheptanedioate ⇌ L-Glutamate + N-Succinyl-2-L-amino-6-oxoheptanedioate | cytosol | 2.6.1.17 | WP_077129824.1 or WP_077132197.1 | -
SDPDS: Succinyl-diaminopimelate desuccinylase | H2O + N-Succinyl-LL-2,6-diaminoheptanedioate → LL-2,6-Diaminoheptanedioate + Succinate | cytosol | 3.5.1.18 | - | -
DAPE: Diaminopimelate epimerase | LL-2,6-Diaminoheptanedioate ⇌ Meso-2,6-Diaminoheptanedioate | cytosol | 5.1.1.7 | WP_077130812.1 | -
DAPDC: Diaminopimelate decarboxylase | Meso-2,6-Diaminoheptanedioate + H+ → CO2 + L-Lysine | cytosol | 4.1.1.20 | WP_077133972.1 | -
THRS: Threonine synthase | H2O + O-Phospho-L-homoserine → Phosphate + L-Threonine | cytosol | 4.2.3.1 | WP_077132918.1 | -

Genes: WP_077132408.1, WP_077133198.1, WP_077133665.1, WP_077131688.1, WP_077131706.1, WP_077133972.1, WP_077130812.1, WP_077131521.1, WP_077131000.1, WP_077131554.1, WP_077129824.1, WP_077132197.1, WP_077130666.1, WP_077133575.1, WP_077132918.1